Nitric oxide reduction in Citrobacter rodentium ICC168

Class: Nitrogen metabolism. Proteins placed by automatic annotation (unreviewed entries).

Member. Genes: norW (ROD_31031, D2TLE7)
  2 reduced [nitric oxide reductase rubredoxin domain] + NAD(+) + H(+) = 2 oxidized [nitric oxide reductase rubredoxin domain] + NADH [RHEA:42960]
Other members. Genes: norV (ROD_31041, D2TLE8), norR (ROD_31051, D2TLE9)
